Organism: Olea europaea
Source: MapMan bin assignment (PLAZA 5.0)

Genes assigned to this bin (6):
Oeu022283.1, Oeu029334.1, Oeu026499.3, Oeu027842.3, Oeu060115.1, Oeu050874.1

MapMan bin: Nucleotide metabolism > purines > salvage pathway > adenine phosphoribosyltransferase
Identifier: 6.1.3.1
Parent bin: Nucleotide metabolism > purines > salvage pathway
